Organism: Halalkalibaculum roseum. Proteins placed by automatic annotation (unreviewed entries).

Other members. Genes: G3570_04490 (A0A6M1SLK2), G3570_13780 (A0A6M1SXH0)

Pathway: purine nucleoside salvage (purine metabolism) in Halalkalibaculum roseum.
